A KEGG organism pathway
Organism: Escherichia albertii (Prokaryotes > Bacteria > Enterobacteria > Escherichia)
Projected from a reference pathway through KEGG orthologs, so not all of it need apply to this organism.
Only part of this genome's gene assignments is listed here.

Reaction sequence 1:
1) Acetyl-CoA + Oxaloacetate <=> Citrate. Citrate + CoA <=> Acetyl-CoA + H2O + Oxaloacetate (R00351, EC 2.3.3.1, 2.3.3.5). Catalysed by citrate synthase: gltA (EAKF1_ch0748); 2-methylcitrate synthase: prpC (EAKF1_ch1080c).
2) Citrate <=> cis-Aconitate. Citrate <=> cis-Aconitate + H2O (R01325, EC 4.2.1.3). Catalysed by aconitate hydratase: acnA (EAKF1_ch0158c); aconitate hydratase 2 / 2-methylisocitrate dehydratase: acnB (EAKF1_ch1302c).
3) cis-Aconitate <=> Isocitrate. Isocitrate <=> cis-Aconitate + H2O (R01900, EC 4.2.1.3). Catalysed by aconitate hydratase: acnA; aconitate hydratase 2 / 2-methylisocitrate dehydratase: acnB.
4) Isocitrate => Glyoxylate. Isocitrate <=> Succinate + Glyoxylate (R00479, EC 4.1.3.1). Catalysed by isocitrate/methylisocitrate lyase: aceA (EAKF1_ch1905c).
5) Acetyl-CoA + Glyoxylate <=> (S)-Malate. (S)-Malate + CoA <=> Acetyl-CoA + H2O + Glyoxylate (R00472, EC 2.3.3.9). Catalysed by malate synthase: aceB (EAKF1_ch1906c), EAKF1_ch2980.
6) (S)-Malate <=> Oxaloacetate. (S)-Malate + NAD+ <=> Oxaloacetate + NADH + H+ (R00342, EC 1.1.1.37). Catalysed by malate dehydrogenase: mdh (EAKF1_ch2710).

Further reactions:
- Acetyl-CoA => Acetoacetyl-CoA. 2 Acetyl-CoA <=> CoA + Acetoacetyl-CoA (R00238, EC 2.3.1.9). Catalysed by acetyl-CoA C-acetyltransferase: EAKF1_ch3175, EAKF1_ch3764c.
- (R)-Methylmalonyl-CoA <=> Succinyl-CoA (R00833, EC 5.4.99.2). Catalysed by methylmalonyl-CoA mutase: scpA (EAKF1_ch3078c).
- 2-Phosphoglycolate => Glycolate. 2-Phosphoglycolate + H2O <=> Glycolate + Orthophosphate (R01334, EC 3.1.3.18). Catalysed by phosphoglycolate phosphatase: gph (EAKF1_ch2585).
- Glycolate + Oxygen <=> Glyoxylate + Hydrogen peroxide (R00475, EC 1.1.3.15). Catalysed by glycolate dehydrogenase FAD-linked subunit: EAKF1_ch2976; glycolate dehydrogenase FAD-binding subunit: EAKF1_ch2977; glycolate dehydrogenase iron-sulfur subunit: glpC (EAKF1_ch2978).
- Glycine => L-Serine. 5,10-Methylenetetrahydrofolate + Glycine + H2O <=> Tetrahydrofolate + L-Serine (R00945, EC 2.1.2.1). Catalysed by glycine hydroxymethyltransferase: glyA (EAKF1_ch3453).
- Hydroxypyruvate => D-Glycerate. D-Glycerate + NAD+ <=> Hydroxypyruvate + NADH + H+ (R01388, EC 1.1.1.81). Catalysed by glyoxylate/hydroxypyruvate/2-ketogluconate reductase: tkrA (EAKF1_ch2388c); glyoxylate/hydroxypyruvate reductase: EAKF1_ch0394c.
- Hydroxypyruvate => D-Glycerate. D-Glycerate + NADP+ <=> Hydroxypyruvate + NADPH + H+ (R01392, EC 1.1.1.79, 1.1.1.81). Catalysed by glyoxylate/hydroxypyruvate/2-ketogluconate reductase: tkrA; glyoxylate/hydroxypyruvate reductase: EAKF1_ch0394c.
- Glycine => Ammonia. Glycine + Tetrahydrofolate + NAD+ <=> 5,10-Methylenetetrahydrofolate + Ammonia + CO2 + NADH + H+ (R01221, EC 1.4.1.27). Catalysed by glycine cleavage system P protein (glycine dehydrogenase): gcvP (EAKF1_ch3093); dihydrolipoyl dehydrogenase: lpdA (EAKF1_ch1306c), EAKF1_ch1840c; glycine cleavage system T protein (aminomethyltransferase): gcvT (EAKF1_ch3091); glycine cleavage system H protein: gcvH (EAKF1_ch3092).
- Glyoxylate => 2-Hydroxy-3-oxopropanoate. 2 Glyoxylate <=> 2-Hydroxy-3-oxopropanoate + CO2 (R00013, EC 4.1.1.47). Catalysed by tartronate-semialdehyde synthase: EAKF1_ch1515.
- Formate <=> CO2. Formate + NAD+ <=> H+ + CO2 + NADH (R00519, EC 1.17.1.9). Catalysed by formate dehydrogenase iron-sulfur subunit: fdoH (EAKF1_ch2053); formate dehydrogenase subunit gamma: fdoI (EAKF1_ch2054).
- Glycolate <=> Glyoxylate. Glycolate + NADP+ <=> Glyoxylate + NADPH + H+ (R00465, EC 1.1.1.79). Catalysed by glyoxylate/hydroxypyruvate/2-ketogluconate reductase: tkrA; glyoxylate/hydroxypyruvate reductase: EAKF1_ch0394c.
- Glycolate => Glyoxylate. Glycolate + Acceptor <=> Glyoxylate + Reduced acceptor (R00476, EC 1.1.99.14). Catalysed by glycolate dehydrogenase FAD-linked subunit: EAKF1_ch2976; glycolate dehydrogenase FAD-binding subunit: EAKF1_ch2977; glycolate dehydrogenase iron-sulfur subunit: glpC.
- L-Glutamate => L-Glutamine. ATP + L-Glutamate + Ammonia <=> ADP + Orthophosphate + L-Glutamine (R00253, EC 6.3.1.2). Catalysed by glutamine synthetase: glnA (EAKF1_ch2076).
- Hydroxypyruvate <=> 2-Hydroxy-3-oxopropanoate (R01394, EC 5.3.1.22). Catalysed by hydroxypyruvate isomerase: hyi (EAKF1_ch1516).
- D-Glycerate <=> 2-Hydroxy-3-oxopropanoate. D-Glycerate + NAD+ <=> 2-Hydroxy-3-oxopropanoate + NADH + H+ (R01745, EC 1.1.1.60). Catalysed by 2-hydroxy-3-oxopropionate reductase: EAKF1_ch1517, garR (EAKF1_ch2812).
- D-Glycerate <=> 2-Hydroxy-3-oxopropanoate. D-Glycerate + NADP+ <=> 2-Hydroxy-3-oxopropanoate + NADPH + H+ (R01747, EC 1.1.1.60). Catalysed by 2-hydroxy-3-oxopropionate reductase: EAKF1_ch1517, garR.
- D-Glycerate => 2-Phospho-D-glycerate. D-Glycerate + ATP <=> 2-Phospho-D-glycerate + ADP (R08572, EC 2.7.1.165). Catalysed by glycerate 2-kinase: EAKF1_ch2813.
- Acetate => Acetyl-CoA. ATP + Acetate + CoA <=> AMP + Diphosphate + Acetyl-CoA (R00235, EC 6.2.1.1). Catalysed by acetyl-CoA synthetase: acsA (EAKF1_ch1819).
- (R,R)-Tartaric acid <=> Oxaloacetate. (R,R)-Tartaric acid <=> Oxaloacetate + H2O (R00339, EC 4.2.1.32). Catalysed by L(+)-tartrate dehydratase alpha subunit: ddtA (EAKF1_ch2867c); L(+)-tartrate dehydratase beta subunit: ttdB (EAKF1_ch2866c).
- 4-Hydroxy-2-oxoglutarate <=> Pyruvate + Glyoxylate (R00470, EC 4.1.3.42). Catalysed by 2-dehydro-3-deoxyphosphogluconate aldolase / (4S)-4-hydroxy-2-oxoglutarate aldolase: eda (EAKF1_ch4190).
- N-Formylderivatives => Formate. 10-Formyltetrahydrofolate + H2O <=> Formate + Tetrahydrofolate (R00944, EC 3.5.1.10). Catalysed by formyltetrahydrofolate deformylase: purU (EAKF1_ch0204).
- Ethylene glycol <=> Glycolaldehyde. Ethylene glycol + NAD+ <=> Glycolaldehyde + NADH + H+ (R01781, EC 1.1.1.77). Catalysed by lactaldehyde reductase: fucO (EAKF1_ch3215).
- meso-Tartaric acid <=> 2-Hydroxy-3-oxosuccinate. meso-Tartaric acid + NAD+ <=> 2-Hydroxy-3-oxosuccinate + NADH + H+ (R02545, EC 1.1.1.93). Catalysed by tartrate dehydrogenase/decarboxylase / D-malate dehydrogenase: ttuC (EAKF1_ch4251c).
- (R,R)-Tartaric acid <=> 2-Hydroxy-3-oxosuccinate. (R,R)-Tartaric acid + NAD+ <=> 2-Hydroxy-3-oxosuccinate + NADH + H+ (R06180, EC 1.1.1.93). Catalysed by tartrate dehydrogenase/decarboxylase / D-malate dehydrogenase: ttuC.

The pathway described above: Glyoxylate and dicarboxylate metabolism - Escherichia albertii
KEGG pathway eal00630
Class: Metabolism > Carbohydrate metabolism

Modules complete in this genome:
- Glyoxylate cycle (M00012)
- Glycine cleavage system (M00621)
